Organism: Nonomuraea wenchangensis. Proteins placed by automatic annotation (unreviewed entries).

Sub-pathway: carbamoyl phosphate from L-arginine
Step 1 of 2: arginine deiminase (EC 3.5.3.6). Genes: arcA (SAMN05421811_101460, A0A1H9ZLF1)
  L-arginine + H2O = L-citrulline + NH4(+) [RHEA:19597]

Pathway: L-arginine degradation via ADI pathway (amino-acid degradation) in Nonomuraea wenchangensis.
